MapMan bin: Coenzyme metabolism > iron-sulfur cluster assembly machinery > plastidial SUF system > transfer phase
Species: Amborella trichopoda
Database: MapMan bin assignment (PLAZA 5.0)
Identifier: 7.11.1.2
Parent bin: Coenzyme metabolism > iron-sulfur cluster assembly machinery > plastidial SUF system
Child terms with annotated genes: Coenzyme metabolism > iron-sulfur cluster assembly machinery > plastidial SUF system > transfer phase > scaffold protein (SUF-A) (1); Coenzyme metabolism > iron-sulfur cluster assembly machinery > plastidial SUF system > transfer phase > scaffold protein (NFU1/2/3) (3); Coenzyme metabolism > iron-sulfur cluster assembly machinery > plastidial SUF system > transfer phase > scaffold protein (HCF101) (1); Coenzyme metabolism > iron-sulfur cluster assembly machinery > plastidial SUF system > transfer phase > assembly factor (IBA57) (1)

Coenzyme metabolism > iron-sulfur cluster assembly machinery > plastidial SUF system > transfer phase > scaffold protein (SUF-A) (1):
- ATR1120G068

Coenzyme metabolism > iron-sulfur cluster assembly machinery > plastidial SUF system > transfer phase > scaffold protein (NFU1/2/3) (3):
ATR0580G236 ATR0693G051 ATR1134G081

Coenzyme metabolism > iron-sulfur cluster assembly machinery > plastidial SUF system > transfer phase > scaffold protein (HCF101) (1):
- ATR0037G048

Coenzyme metabolism > iron-sulfur cluster assembly machinery > plastidial SUF system > transfer phase > assembly factor (IBA57) (1):
ATR0665G083
